Organism: Spirodela polyrhiza
Source: MapMan bin assignment (MapMan store resource 545)

Genes assigned to this bin (4):
spipo7g0034100, spipo0g0125800, spipo7g0034200, spipo0g0179600

MapMan bin: Protein modification > phosphorylation > protein tyrosine phosphatase (PTP) superfamily > PTP phosphatase (LMW)
Identifier: 18.4.24.2
Parent bin: Protein modification > phosphorylation > protein tyrosine phosphatase (PTP) superfamily
